PpGpp biosynthesis in Thermomonas brevis

Class: Purine metabolism. Proteins placed by automatic annotation (unreviewed entries).

Sub-pathway: ppGpp from GDP
Step 1 of 1: guanosine-3',5'-bis(diphosphate) 3'-diphosphatase (EC 3.1.7.2). Genes: H9L17_06305 (A0A7G9QWL4)
  guanosine 3',5'-bis(diphosphate) + H2O = GDP + diphosphate + H(+) [RHEA:14253]
